Organism: Coffea canephora
Source: MapMan bin assignment (PLAZA 5.0)

Genes assigned to this bin (21):
Cc02_g14360, Cc11_g03580, Cc05_g04830, Cc06_g13750, Cc00_g02760, Cc06_g13730, Cc06_g13760, Cc11_g00250, Cc05_g00210, Cc05_g11480, Cc11_g03570, Cc04_g00420, Cc10_g00440, Cc08_g06230, Cc07_g11980, Cc05_g04820, Cc10_g04090, Cc00_g09020, Cc00_g16370, Cc06_g13740, Cc08_g06250

MapMan bin: Solute transport > channels > ligand-gated cation channel (GLR)
Identifier: 24.3.9
Parent bin: Solute transport > channels
